Organism: Thryothorus ludovicianus. Proteins placed by automatic annotation (unreviewed entries).

Sub-pathway: CDP-diacylglycerol from sn-glycerol 3-phosphate
Step 3 of 3: phosphatidate cytidylyltransferase (EC 2.7.7.41). Genes: Cds1 (THRLUD_R05608, A0A7K7Y8V3)
  a 1,2-diacyl-sn-glycero-3-phosphate + CTP + H(+) = a CDP-1,2-diacyl-sn-glycerol + diphosphate [RHEA:16229]
  1-hexadecanoyl-2-(5Z,8Z,11Z,14Z-eicosatetraenoyl)-sn-glycero-3-phosphate + CTP + H(+) = 1-hexadecanoyl-2-(5Z,8Z,11Z,14Z-eicosatetraenoyl)-sn-glycero-3-cytidine-5'-diphosphate + diphosphate [RHEA:45652]
  1,2-di-(9Z-octadecenoyl)-sn-glycero-3-phosphate + CTP + H(+) = 1,2-di-(9Z-octadecenoyl)-sn-glycero-3-cytidine-5'-diphosphate + diphosphate [RHEA:45676]
  1,2-di-(9Z,12Z-octadecadienoyl)-sn-glycero-3-phosphate + CTP + H(+) = 1,2-di-(9Z,12Z-octadecadienoyl)-sn-glycero-3-cytidine-5'-diphosphate + diphosphate [RHEA:45672]
  1-octadecanoyl-2-(9Z,12Z-octadecadienoyl)-sn-glycero-3-phosphate + CTP + H(+) = 1-octadecanoyl-2-(9Z,12Z-octadecadienoyl)-sn-glycero-3-cytidine-5'-diphosphate + diphosphate [RHEA:45660]
  1-octadecanoyl-2-(4Z,7Z,10Z,13Z,16Z,19Z-docosahexaenoyl)-sn-glycero-3-phosphate + CTP + H(+) = 1-octadecanoyl-2-(4Z,7Z,10Z,13Z,16Z,19Z-docosahexaenoyl)-sn-glycero-3-cytidine-5'-diphosphate + diphosphate [RHEA:45668]
  1-octadecanoyl-2-(5Z,8Z,11Z,14Z-eicosatetraenoyl)-sn-glycero-3-phosphate + CTP + H(+) = 1-octadecanoyl-2-(5Z,8Z,11Z,14Z-eicosatetraenoyl)-sn-glycero-3-cytidine-5'-diphosphate + diphosphate [RHEA:45648]
  1-octadecanoyl-2-(9Z-octadecenoyl)-sn-glycero-3-phosphate + CTP + H(+) = 1-octadecanoyl-2-(9Z-octadecenoyl)-sn-glycero-3-cytidine-5'-diphosphate + diphosphate [RHEA:45664]
  1,2-di-(5Z,8Z,11Z,14Z)-eicosatetraenoyl-sn-glycero-3-phosphate + CTP + H(+) = 1,2-di-(5Z,8Z,11Z,14Z-eicosatetraenoyl)-sn-glycero-3-cytidine-5'-diphosphate + diphosphate [RHEA:45656]

Not placed at a step:
Other members. Genes: Tamm41 (THRLUD_R11562, A0A7K7Z413)

Pathway: CDP-diacylglycerol biosynthesis (phospholipid metabolism) in Thryothorus ludovicianus.
